Myo-inositol degradation into D-glucuronate in Pterulicium gracile

Class: Polyol metabolism. Proteins placed by automatic annotation (unreviewed entries).

Sub-pathway: D-glucuronate from myo-inositol
Step 1 of 1: inositol oxygenase (EC 1.13.99.1). Genes: BDV98DRAFT_558564 (A0A5C3R0Q4)
  myo-inositol + O2 = D-glucuronate + H2O + H(+) [RHEA:23696]
